One subsystem of AGORA2 Pseudomonas alcaliphila 34, a genome-scale metabolic model of Pseudomonas alcaliphila 34, version 2.01: 349 reactions (part 2 of 2).
Reactions are grouped by the subsystem they have in other AGORA2 strains.

- ATP [cytoplasm] + Glycyl-L-methionine [periplasm] + Water [cytoplasm] -> ADP [cytoplasm] + Glycyl-L-methionine [cytoplasm] + proton [cytoplasm] + hydrogenphosphate [cytoplasm]. Glycyl-L-methionine transport via ABC system, periplasmatic, no gene assigned.
- Glycylphenylalanine [extracellular] <-> Glycylphenylalanine [periplasm]. Glycylphenylalanine diffusion extracellular to periplasm, no gene assigned.
- ATP [cytoplasm] + Glycylphenylalanine [periplasm] + Water [cytoplasm] -> ADP [cytoplasm] + Glycylphenylalanine [cytoplasm] + proton [cytoplasm] + hydrogenphosphate [cytoplasm]. Glycyl-L-phenylalanine transport via ABC system, periplasmatic, no gene assigned.
- Glycylproline [extracellular] <-> Glycylproline [periplasm]. Glycylproline diffusion extracellular to periplasm, no gene assigned.
- ATP [cytoplasm] + Glycylproline [periplasm] + Water [cytoplasm] -> ADP [cytoplasm] + Glycylproline [cytoplasm] + proton [cytoplasm] + hydrogenphosphate [cytoplasm]. Glycyl-L-proline transport via ABC system, periplasmatic, no gene assigned.
- Glycyl-L-tyrosine [extracellular] <-> Glycyl-L-tyrosine [periplasm]. Glycyl-L-tyrosine diffusion extracellular to periplasm, no gene assigned.
- ATP [cytoplasm] + Glycyl-L-tyrosine [periplasm] + Water [cytoplasm] -> ADP [cytoplasm] + Glycyl-L-tyrosine [cytoplasm] + proton [cytoplasm] + hydrogenphosphate [cytoplasm]. Glycyl-L-tyrosine transport via ABC system, periplasmatic, no gene assigned.
- Guanine [extracellular] <-> Guanine [periplasm]. Guanine diffusion extracellular to periplasm, no gene assigned.
- Guanine [periplasm] + proton [periplasm] -> Guanine [cytoplasm] + proton [cytoplasm]. guanine transport in via proton symport, periplasmatic, no gene assigned.
- Water [extracellular] <-> Water [periplasm]. Water diffusion extracellular to periplasm, no gene assigned.
- Water [periplasm] <-> Water [cytoplasm]. H2O Transport via Diffusion, periplasmatic, no gene assigned.
- Malonate [extracellular] <-> Malonate [periplasm]. Malonate diffusion extracellular to periplasm, no gene assigned.
- Malonate [periplasm] + Sodium [periplasm] <-> Malonate [cytoplasm] + Sodium [cytoplasm]. Transport of malonate [extraorganism-cytosol](secondary symport), periplasmatic, no gene assigned.
- Hexadecanoate (n-C16:0) [extracellular] <-> Hexadecanoate (n-C16:0) [periplasm]. Hexadecanoate (n-C16:0) diffusion extracellular to periplasm, no gene assigned.
- proton [periplasm] + Hexadecanoate (n-C16:0) [periplasm] -> proton [cytoplasm] + Hexadecanoate (n-C16:0) [cytoplasm]. Hexadecanoate transport via proton symport, periplasmatic, no gene assigned.
- hexanesulfonate [extracellular] <-> hexanesulfonate [periplasm]. hexanesulfonate diffusion extracellular to periplasm, no gene assigned.
- ATP [cytoplasm] + Water [cytoplasm] + hexanesulfonate [periplasm] -> ADP [cytoplasm] + proton [cytoplasm] + hexanesulfonate [cytoplasm] + hydrogenphosphate [cytoplasm]. hexanesulfonate transport via ABC system, periplasmatic, no gene assigned.
- ATP [cytoplasm] + Water [cytoplasm] + Hg2+ [cytoplasm] -> ADP [cytoplasm] + proton [cytoplasm] + Hg2+ [periplasm] + hydrogenphosphate [cytoplasm]. Mercury (Hg+2) ABC transporter, periplasmatic, no gene assigned.
- Hg2+ [extracellular] <-> Hg2+ [periplasm]. Hg2+ diffusion extracellular to periplasm, no gene assigned.
- Hypoxanthine [extracellular] <-> Hypoxanthine [periplasm]. Hypoxanthine diffusion extracellular to periplasm, no gene assigned.
- Hypoxanthine [periplasm] -> Hypoxanthine [cytoplasm]. Hypoxanthine transport irreversible, periplasmatic, no gene assigned.
- proton [extracellular] <-> proton [periplasm]. proton diffusion extracellular to periplasm, no gene assigned.
- L-isoleucine [extracellular] <-> L-isoleucine [periplasm]. L-isoleucine diffusion extracellular to periplasm, no gene assigned.
- ATP [cytoplasm] + Water [cytoplasm] + L-isoleucine [periplasm] -> ADP [cytoplasm] + proton [cytoplasm] + L-isoleucine [cytoplasm] + hydrogenphosphate [cytoplasm]. L-isoleucine transport via ABC system, periplasmatic, no gene assigned.
- proton [periplasm] + L-isoleucine [periplasm] <-> proton [cytoplasm] + L-isoleucine [cytoplasm]. L-isoleucine reversible transport via proton symport, periplasmatic, no gene assigned.
- L-isoleucine [periplasm] + Sodium [periplasm] -> L-isoleucine [cytoplasm] + Sodium [cytoplasm]. Transport of L-Isoleucine  via Sodium Symport, periplasmatic, no gene assigned.
- Isethionic acid [extracellular] <-> Isethionic acid [periplasm]. Isethionic acid diffusion extracellular to periplasm, no gene assigned.
- ATP [cytoplasm] + Water [cytoplasm] + Isethionic acid [periplasm] -> ADP [cytoplasm] + proton [cytoplasm] + Isethionic acid [cytoplasm] + hydrogenphosphate [cytoplasm]. isethionate transport via ABC system, periplasmatic, no gene assigned.
- Isoniazid [extracellular] <-> Isoniazid [periplasm]. Isoniazid diffusion extracellular to periplasm, no gene assigned.
- Isoniazid [periplasm] <-> Isoniazid [cytoplasm]. Isoniazid permease, periplasmatic, no gene assigned.
- D-lactate [extracellular] <-> D-lactate [periplasm]. D-lactate diffusion extracellular to periplasm, no gene assigned.
- proton [periplasm] + D-lactate [periplasm] <-> proton [cytoplasm] + D-lactate [cytoplasm]. D-Lactate Transport via Proton Symport, periplasmatic, no gene assigned.
- L-lactate [extracellular] <-> L-lactate [periplasm]. L-lactate diffusion extracellular to periplasm, no gene assigned.
- proton [periplasm] + L-lactate [periplasm] <-> proton [cytoplasm] + L-lactate [cytoplasm]. L-Lactate Reversible Transport via Proton Symport, periplasmatic, no gene assigned.
- L-cysteate(1-) [extracellular] <-> L-cysteate(1-) [periplasm]. L-cysteate(1-) diffusion extracellular to periplasm, no gene assigned.
- L-cysteate(1-) [periplasm] + ATP [cytoplasm] + Water [cytoplasm] -> L-cysteate(1-) [cytoplasm] + ADP [cytoplasm] + proton [cytoplasm] + hydrogenphosphate [cytoplasm]. L-cysteate transport via ABC system, periplasmatic, no gene assigned.
- L-leucine [extracellular] <-> L-leucine [periplasm]. L-leucine diffusion extracellular to periplasm, no gene assigned.
- ATP [cytoplasm] + Water [cytoplasm] + L-leucine [periplasm] -> ADP [cytoplasm] + proton [cytoplasm] + L-leucine [cytoplasm] + hydrogenphosphate [cytoplasm]. L-leucine transport via ABC system, periplasmatic, no gene assigned.
- proton [periplasm] + L-leucine [periplasm] <-> proton [cytoplasm] + L-leucine [cytoplasm]. L-leucine reversible transport via proton symport, periplasmatic, no gene assigned.
- L-leucine [periplasm] + Sodium [periplasm] -> L-leucine [cytoplasm] + Sodium [cytoplasm]. Transport of L-Leucine via Sodium Symport, periplasmatic, no gene assigned.
- L-lysine [extracellular] <-> L-lysine [periplasm]. L-lysine diffusion extracellular to periplasm, no gene assigned.
- proton [periplasm] + L-lysine [cytoplasm] <-> proton [cytoplasm] + L-lysine [periplasm]. L-lysine transport out via proton antiport reversible, periplasmatic, no gene assigned.
- Maltohexaose [extracellular] <-> Maltohexaose [periplasm]. Maltohexaose diffusion extracellular to periplasm, no gene assigned.
- ATP [cytoplasm] + Water [cytoplasm] + Maltohexaose [periplasm] -> ADP [cytoplasm] + proton [cytoplasm] + Maltohexaose [cytoplasm] + hydrogenphosphate [cytoplasm]. maltohexaose transport via ABC system, periplasmatic, no gene assigned.
- maltotriose [extracellular] <-> maltotriose [periplasm]. maltotriose diffusion extracellular to periplasm, no gene assigned.
- ATP [cytoplasm] + Water [cytoplasm] + maltotriose [periplasm] -> ADP [cytoplasm] + proton [cytoplasm] + maltotriose [cytoplasm] + hydrogenphosphate [cytoplasm]. Maltotriose transport via ABC system, periplasmatic (EC 3.6.3), no gene assigned.
- Maltose [extracellular] <-> Maltose [periplasm]. Maltose diffusion extracellular to periplasm, no gene assigned.
- ATP [cytoplasm] + Water [cytoplasm] + Maltose [periplasm] -> ADP [cytoplasm] + proton [cytoplasm] + Maltose [cytoplasm] + hydrogenphosphate [cytoplasm]. maltose transport via ABC system, periplasmatic (EC 3.6.3.19), no gene assigned.
- Maltose [periplasm] + Phosphoenolpyruvate [cytoplasm] -> Maltose 6-phosphate [cytoplasm] + Pyruvate [cytoplasm]. maltose transport via PEP:Pyr PTS, periplasmatic, no gene assigned.
- L-malate [extracellular] <-> L-malate [periplasm]. (S)-malate(2-) diffusion extracellular to periplasm, no gene assigned.
- proton [periplasm] + L-malate [periplasm] <-> proton [cytoplasm] + L-malate [cytoplasm]. L-malate reversible transport via proton symport, periplasmatic, no gene assigned.
- D-Mannose [extracellular] <-> D-Mannose [periplasm]. D-Mannose diffusion extracellular to periplasm, no gene assigned.
- D-Mannose [periplasm] + Phosphoenolpyruvate [cytoplasm] -> D-Mannose 6-phosphate [cytoplasm] + Pyruvate [cytoplasm]. D-mannose transport via PEP:Pyr PTS, periplasmatic, no gene assigned.
- methanol [extracellular] <-> methanol [periplasm]. methanol diffusion extracellular to periplasm, no gene assigned.
- methanol [periplasm] <-> methanol [cytoplasm]. Methanol Diffusion, periplasmatic, no gene assigned.
- L-methionyl-L-alanine [extracellular] <-> L-methionyl-L-alanine [periplasm]. L-methionyl-L-alanine diffusion extracellular to periplasm, no gene assigned.
- ATP [cytoplasm] + Water [cytoplasm] + L-methionyl-L-alanine [periplasm] -> ADP [cytoplasm] + proton [cytoplasm] + L-methionyl-L-alanine [cytoplasm] + hydrogenphosphate [cytoplasm]. L-methionyl-L-alanine transport via ABC system, periplasmatic, no gene assigned.
- L-methionine-R-sulfoxide [extracellular] <-> L-methionine-R-sulfoxide [periplasm]. L-methionine-R-sulfoxide diffusion extracellular to periplasm, no gene assigned.
- ATP [cytoplasm] + Water [cytoplasm] + L-methionine-R-sulfoxide [periplasm] -> ADP [cytoplasm] + proton [cytoplasm] + L-methionine-R-sulfoxide [cytoplasm] + hydrogenphosphate [cytoplasm]. L-methionine R-oxide transport via ABC system, periplasmatic, no gene assigned.
- L-Methionine Sulfoxide [extracellular] <-> L-Methionine Sulfoxide [periplasm]. L-Methionine Sulfoxide diffusion extracellular to periplasm, no gene assigned.
- ATP [cytoplasm] + Water [cytoplasm] + L-Methionine Sulfoxide [periplasm] -> ADP [cytoplasm] + proton [cytoplasm] + L-Methionine Sulfoxide [cytoplasm] + hydrogenphosphate [cytoplasm]. L-methionine S-oxide transport via ABC system, periplasmatic, no gene assigned.
- D-Methionine [extracellular] <-> D-Methionine [periplasm]. D-Methionine diffusion extracellular to periplasm, no gene assigned.
- ATP [cytoplasm] + Water [cytoplasm] + D-Methionine [periplasm] -> ADP [cytoplasm] + proton [cytoplasm] + D-Methionine [cytoplasm] + hydrogenphosphate [cytoplasm]. D-methionine transport via ABC system, periplasmatic, no gene assigned.
- L-methionine [extracellular] <-> L-methionine [periplasm]. L-methionine diffusion extracellular to periplasm, no gene assigned.
- ATP [cytoplasm] + Water [cytoplasm] + L-methionine [periplasm] -> ADP [cytoplasm] + proton [cytoplasm] + L-methionine [cytoplasm] + hydrogenphosphate [cytoplasm]. L-methionine transport via ABC system, periplasmatic, no gene assigned.
- magnesium [extracellular] <-> magnesium [periplasm]. magnesium diffusion extracellular to periplasm, no gene assigned.
- ATP [cytoplasm] + Water [cytoplasm] + magnesium [periplasm] -> ADP [cytoplasm] + proton [cytoplasm] + magnesium [cytoplasm] + hydrogenphosphate [cytoplasm]. magnesium transport via ABC system, periplasmatic, no gene assigned.
- magnesium [cytoplasm] <-> magnesium [periplasm]. magnesium transport in/out via permease (no H+), periplasmatic, no gene assigned.
- Menaquinone 8 [cytoplasm] <-> Menaquinone 8 [periplasm]. Menaquinone Secretion/ Uptake (Menaquinone 8), periplasmatic, no gene assigned.
- Menaquinone 8 [extracellular] <-> Menaquinone 8 [periplasm]. Menaquinone 8 diffusion extracellular to periplasm, no gene assigned.
- Mn2+ [extracellular] <-> Mn2+ [periplasm]. Mn2+ diffusion extracellular to periplasm, no gene assigned.
- proton [periplasm] + Mn2+ [periplasm] -> proton [cytoplasm] + Mn2+ [cytoplasm]. manganese transport in via proton symport, periplasmatic, no gene assigned.
- D-Mannitol [extracellular] <-> D-Mannitol [periplasm]. D-Mannitol diffusion extracellular to periplasm, no gene assigned.
- D-Mannitol [periplasm] + Phosphoenolpyruvate [cytoplasm] -> D-Mannitol 1-phosphate [cytoplasm] + Pyruvate [cytoplasm]. mannitol transport via PEP:Pyr PTS, periplasmatic, no gene assigned.
- 3-(n-Morpholino)Propanesulfonic Acid [extracellular] <-> 3-(n-Morpholino)Propanesulfonic Acid [periplasm]. 3-(n-Morpholino)Propanesulfonic Acid diffusion extracellular to periplasm, no gene assigned.
- ATP [cytoplasm] + Water [cytoplasm] + 3-(n-Morpholino)Propanesulfonic Acid [periplasm] -> ADP [cytoplasm] + proton [cytoplasm] + 3-(n-Morpholino)Propanesulfonic Acid [cytoplasm] + hydrogenphosphate [cytoplasm]. MOPS transport via ABC system, periplasmatic, no gene assigned.
- methanesulfonate [extracellular] <-> methanesulfonate [periplasm]. methanesulfonate diffusion extracellular to periplasm, no gene assigned.
- ATP [cytoplasm] + Water [cytoplasm] + methanesulfonate [periplasm] -> ADP [cytoplasm] + proton [cytoplasm] + methanesulfonate [cytoplasm] + hydrogenphosphate [cytoplasm]. methanesulfonate transport via ABC system (periplasm), periplasmatic, no gene assigned.
- Sodium [extracellular] <-> Sodium [periplasm]. Sodium diffusion extracellular to periplasm, no gene assigned.
- proton [periplasm] + Sodium [cytoplasm] <-> proton [cytoplasm] + Sodium [periplasm]. Sodium Proton Antiporter (H:Na Is 1:1), periplasmatic, no gene assigned.
- Nitrosochloramphenicol [extracellular] <-> Nitrosochloramphenicol [periplasm]. Nitrosochloramphenicol diffusion extracellular to periplasm, no gene assigned.
- Nitrosochloramphenicol [periplasm] <-> Nitrosochloramphenicol [cytoplasm]. Nitrosochloramphenicol transport, reversible, hypothetical reaction, periplasmatic, no gene assigned.
- Ammonium [periplasm] <-> Ammonium [cytoplasm]. Transport of Ammonium ion, periplasmatic, no gene assigned.
- Ammonium [extracellular] <-> Ammonium [periplasm]. Ammonium diffusion extracellular to periplasm, no gene assigned.
- NMN [extracellular] <-> NMN [periplasm]. NMN diffusion extracellular to periplasm, no gene assigned.
- NMN [periplasm] -> NMN [cytoplasm]. NMN permease, periplasmatic, no gene assigned.
- Nitrite [extracellular] <-> Nitrite [periplasm]. Nitrite diffusion extracellular to periplasm, no gene assigned.
- Nitrate [extracellular] <-> Nitrate [periplasm]. Nitrate diffusion extracellular to periplasm, no gene assigned.
- ATP [cytoplasm] + Water [cytoplasm] + Nitrate [periplasm] -> ADP [cytoplasm] + proton [cytoplasm] + Nitrate [cytoplasm] + hydrogenphosphate [cytoplasm]. nitrate transport via ABC system, periplasmatic (EC 3.6.3.26), no gene assigned.
- proton [periplasm] + Nitrate [periplasm] -> proton [cytoplasm] + Nitrate [cytoplasm]. nitrate transport in via proton symport, periplasmatic, no gene assigned.
- Nitrite [cytoplasm] + Nitrate [periplasm] -> Nitrite [periplasm] + Nitrate [cytoplasm]. nitrate transport in via nitrite antiport, periplasmatic, no gene assigned.
- Nitrazepam, Benzalin, Neozepam [extracellular] <-> Nitrazepam, Benzalin, Neozepam [periplasm]. Nitrazepam, Benzalin, Neozepam diffusion extracellular to periplasm, no gene assigned.
- Nitrazepam, Benzalin, Neozepam [periplasm] <-> Nitrazepam, Benzalin, Neozepam [cytoplasm]. Nitrazepam transport, reversible, hypothetical reaction, periplasmatic, no gene assigned.
- O2 [extracellular] <-> O2 [periplasm]. O2 diffusion extracellular to periplasm, no gene assigned.
- O2 [periplasm] <-> O2 [cytoplasm]. O2 Transport (Diffusion), periplasmatic, no gene assigned.
- octadecanoate (n-C18:0) [extracellular] <-> octadecanoate (n-C18:0) [periplasm]. octadecanoate (n-C18:0) diffusion extracellular to periplasm, no gene assigned.
- proton [periplasm] + octadecanoate (n-C18:0) [periplasm] -> proton [cytoplasm] + octadecanoate (n-C18:0) [cytoplasm]. Octadecanoate transport via proton symport, periplasmatic, no gene assigned.
- oxalate(2-) [cytoplasm] -> oxalate(2-) [periplasm]. Oxalate secretion by diffusion, periplasmatic, no gene assigned.
- oxalate(2-) [extracellular] <-> oxalate(2-) [periplasm]. oxalate(2-) diffusion extracellular to periplasm, no gene assigned.
- Lead [extracellular] <-> Lead [periplasm]. Lead diffusion extracellular to periplasm, no gene assigned.
- ATP [cytoplasm] + Water [cytoplasm] + Lead [cytoplasm] -> ADP [cytoplasm] + proton [cytoplasm] + Lead [periplasm] + hydrogenphosphate [cytoplasm]. Lead (Pb+2) ABC transporter, periplasmatic, no gene assigned.
- Protoheme [extracellular] <-> Protoheme [periplasm]. Protoheme diffusion extracellular to periplasm, no gene assigned.
- ATP [cytoplasm] + Water [cytoplasm] + Protoheme [periplasm] -> ADP [cytoplasm] + proton [cytoplasm] + Protoheme [cytoplasm] + hydrogenphosphate [cytoplasm]. Heme transport via ABC system, periplasmatic, no gene assigned.
- L-phenylalanine [extracellular] <-> L-phenylalanine [periplasm]. L-phenylalanine diffusion extracellular to periplasm, no gene assigned.
- Pimelate [extracellular] <-> Pimelate [periplasm]. Pimelate diffusion extracellular to periplasm, no gene assigned.
- Pimelate [periplasm] <-> Pimelate [cytoplasm]. pimelate transport via diffusion, reversible, periplasmatic, no gene assigned.
- ATP [cytoplasm] + Water [cytoplasm] + hydrogenphosphate [periplasm] -> ADP [cytoplasm] + proton [cytoplasm] + 2 hydrogenphosphate [cytoplasm]. phosphate transport via ABC system, periplasmatic, no gene assigned.
- proton [periplasm] + hydrogenphosphate [periplasm] -> proton [cytoplasm] + hydrogenphosphate [cytoplasm]. PIt6b irreversible, periplasmatic, no gene assigned.
- 3 Sodium [periplasm] + hydrogenphosphate [periplasm] -> 3 Sodium [cytoplasm] + hydrogenphosphate [cytoplasm]. PIt7ir, periplasmatic, no gene assigned.
- hydrogenphosphate [extracellular] <-> hydrogenphosphate [periplasm]. hydrogenphosphate diffusion extracellular to periplasm, no gene assigned.
- (R)-Pantothenate [extracellular] <-> (R)-Pantothenate [periplasm]. (R)-Pantothenate diffusion extracellular to periplasm, no gene assigned.
- Sodium [periplasm] + (R)-Pantothenate [periplasm] -> Sodium [cytoplasm] + (R)-Pantothenate [cytoplasm]. Pantothenate sodium symporter, periplasmatic, no gene assigned.
- Propionate [extracellular] <-> Propionate [periplasm]. propionate diffusion extracellular to periplasm, no gene assigned.
- proton [periplasm] + Propionate [periplasm] -> proton [cytoplasm] + Propionate [cytoplasm]. propionate transport in via proton symport irreversible, periplasmatic, no gene assigned.
- proton [cytoplasm] + Propionate [cytoplasm] <-> proton [periplasm] + Propionate [periplasm]. Propionate transport via proton symport reversible, periplasmatic, no gene assigned.
- proton [cytoplasm] + Diphosphate [cytoplasm] -> proton [periplasm] + Diphosphate [periplasm]. Diphosphate export via proton symport, periplasmatic, no gene assigned.
- Diphosphate [extracellular] <-> Diphosphate [periplasm]. Diphosphate diffusion extracellular to periplasm, no gene assigned.
- Phenylpropanoate [extracellular] <-> Phenylpropanoate [periplasm]. Phenylpropanoate diffusion extracellular to periplasm, no gene assigned.
- L-proline [extracellular] <-> L-proline [periplasm]. L-proline diffusion extracellular to periplasm, no gene assigned.
- L-proline [periplasm] <-> L-proline [cytoplasm]. Transport of Proline via Pat4, periplasmatic, no gene assigned.
- ATP [cytoplasm] + Water [cytoplasm] + L-proline [periplasm] -> ADP [cytoplasm] + proton [cytoplasm] + hydrogenphosphate [cytoplasm] + L-proline [cytoplasm]. L-proline transport via ABC system, periplasmatic, no gene assigned.
- proton [periplasm] + L-proline [periplasm] -> proton [cytoplasm] + L-proline [cytoplasm]. L proline transport in via proton symport, periplasmatic, no gene assigned.
- Sodium [periplasm] + L-proline [periplasm] -> Sodium [cytoplasm] + L-proline [cytoplasm]. Na+/Proline-L Symporter, periplasmatic, no gene assigned.
- Putrescine [extracellular] <-> Putrescine [periplasm]. Putrescine diffusion extracellular to periplasm, no gene assigned.
- ATP [cytoplasm] + Water [cytoplasm] + Putrescine [periplasm] -> ADP [cytoplasm] + proton [cytoplasm] + hydrogenphosphate [cytoplasm] + Putrescine [cytoplasm]. Putrescine-ABC transport, periplasmatic (EC 3.6.3.31), no gene assigned.
- Pyridoxamine [extracellular] <-> Pyridoxamine [periplasm]. Pyridoxamine diffusion extracellular to periplasm, no gene assigned.
- ATP [cytoplasm] + Water [cytoplasm] + Pyridoxamine [periplasm] -> ADP [cytoplasm] + proton [cytoplasm] + hydrogenphosphate [cytoplasm] + Pyridoxamine [cytoplasm]. Pyridoxamine transport via ECF transporter, periplasmatic, no gene assigned.
- Pyridoxine [extracellular] <-> Pyridoxine [periplasm]. Pyridoxine diffusion extracellular to periplasm, no gene assigned.
- ATP [cytoplasm] + Water [cytoplasm] + Pyridoxine [periplasm] -> ADP [cytoplasm] + proton [cytoplasm] + hydrogenphosphate [cytoplasm] + Pyridoxine [cytoplasm]. Pyridoxine transport via ECF transporter, periplasmatic, no gene assigned.
- Pyridoxal [extracellular] <-> Pyridoxal [periplasm]. Pyridoxal diffusion extracellular to periplasm, no gene assigned.
- ATP [cytoplasm] + Water [cytoplasm] + Pyridoxal [periplasm] -> ADP [cytoplasm] + proton [cytoplasm] + hydrogenphosphate [cytoplasm] + Pyridoxal [cytoplasm]. Pyridoxal transport via ECF transporter, periplasmatic, no gene assigned.
- ATP [cytoplasm] + Water [cytoplasm] + Ubiquinone-8 [periplasm] -> ADP [cytoplasm] + proton [cytoplasm] + hydrogenphosphate [cytoplasm] + Ubiquinone-8 [cytoplasm]. Ubiquinone-8 uptake via ABC transporter, periplasmatic, no gene assigned.
- Ubiquinone-8 [extracellular] <-> Ubiquinone-8 [periplasm]. Ubiquinone-8 diffusion extracellular to periplasm, no gene assigned.
- Salicin [extracellular] <-> Salicin [periplasm]. Salicin diffusion extracellular to periplasm, no gene assigned.
- Phosphoenolpyruvate [cytoplasm] + Salicin [periplasm] -> Pyruvate [cytoplasm] + Salicin 6-phosphate [cytoplasm]. salicin transport via PEP:Pyr PTS, periplasmatic, no gene assigned.
- D-glucitol [extracellular] <-> D-glucitol [periplasm]. D-glucitol diffusion extracellular to periplasm, no gene assigned.
- Phosphoenolpyruvate [cytoplasm] + D-glucitol [periplasm] -> Pyruvate [cytoplasm] + D-Sorbitol 6-phosphate [cytoplasm]. D sorbitol transport via PEPPyr PTS, periplasmatic, no gene assigned.
- Siroheme [extracellular] <-> Siroheme [periplasm]. Siroheme diffusion extracellular to periplasm, no gene assigned.
- ATP [cytoplasm] + Water [cytoplasm] + Siroheme [periplasm] -> ADP [cytoplasm] + proton [cytoplasm] + hydrogenphosphate [cytoplasm] + Siroheme [cytoplasm]. Siroheme transport via ABC system, periplasmatic, no gene assigned.
- sulfate [extracellular] <-> sulfate [periplasm]. sulfate diffusion extracellular to periplasm, no gene assigned.
- proton [periplasm] + sulfate [periplasm] <-> proton [cytoplasm] + sulfate [cytoplasm]. sulfate transport in via proton symport, periplasmatic, no gene assigned.
- ATP [cytoplasm] + Water [cytoplasm] + sulfate [periplasm] -> ADP [cytoplasm] + proton [cytoplasm] + hydrogenphosphate [cytoplasm] + sulfate [cytoplasm]. sulfate transport via ABC system, periplasmatic (EC 3.6.3.25), no gene assigned.
- Spermidine [extracellular] <-> Spermidine [periplasm]. Spermidine diffusion extracellular to periplasm, no gene assigned.
- ATP [cytoplasm] + Water [cytoplasm] + Spermidine [periplasm] -> ADP [cytoplasm] + proton [cytoplasm] + hydrogenphosphate [cytoplasm] + Spermidine [cytoplasm]. spermidine transport via ABC system, periplasmatic (EC 3.6.3.31), no gene assigned.
- proton [cytoplasm] + Serotonin [cytoplasm] -> proton [periplasm] + Serotonin [periplasm]. Dopamine transport out via proton symport, periplasmatic, no gene assigned.
- Serotonin [extracellular] <-> Serotonin [periplasm]. serotonin(1+) diffusion extracellular to periplasm, no gene assigned.
- Succinate [extracellular] <-> Succinate [periplasm]. Succinate diffusion extracellular to periplasm, no gene assigned.
- proton [periplasm] + Succinate [periplasm] <-> proton [cytoplasm] + Succinate [cytoplasm]. succinate transport via proton symport, periplasmatic, no gene assigned.
- Sucrose [extracellular] <-> Sucrose [periplasm]. Sucrose diffusion extracellular to periplasm, no gene assigned.
- Phosphoenolpyruvate [cytoplasm] + Sucrose [periplasm] -> Pyruvate [cytoplasm] + Sucrose 6-phosphate [cytoplasm]. sucrose transport via PEP:Pyr PTS, periplasmatic, no gene assigned.
- sulfoacetate [extracellular] <-> sulfoacetate [periplasm]. sulfoacetate diffusion extracellular to periplasm, no gene assigned.
- ATP [cytoplasm] + Water [cytoplasm] + sulfoacetate [periplasm] -> ADP [cytoplasm] + proton [cytoplasm] + hydrogenphosphate [cytoplasm] + sulfoacetate [cytoplasm]. sulfoacetate transport via ABC system, periplasmatic, no gene assigned.
- Taurine [extracellular] <-> Taurine [periplasm]. Taurine diffusion extracellular to periplasm, no gene assigned.
- ATP [cytoplasm] + Water [cytoplasm] + Taurine [periplasm] -> ADP [cytoplasm] + proton [cytoplasm] + hydrogenphosphate [cytoplasm] + Taurine [cytoplasm]. taurine transport via ABC system, periplasmatic (EC 3.6.3.36), no gene assigned.
- Thiamin [extracellular] <-> Thiamin [periplasm]. Thiamin diffusion extracellular to periplasm, no gene assigned.
- ATP [cytoplasm] + Water [cytoplasm] + Thiamin [periplasm] -> ADP [cytoplasm] + proton [cytoplasm] + hydrogenphosphate [cytoplasm] + Thiamin [cytoplasm]. thiamine transport via ABC system, periplasmatic, no gene assigned.
- Trehalose [extracellular] <-> Trehalose [periplasm]. Trehalose diffusion extracellular to periplasm, no gene assigned.
- Phosphoenolpyruvate [cytoplasm] + Trehalose [periplasm] -> Pyruvate [cytoplasm] + alpha,alpha-Trehalose 6-phosphate [cytoplasm]. trehalose transport via PEP:Pyr PTS, periplasmatic (EC 2.7.1.69), no gene assigned.
- proton [cytoplasm] + Tryptamine [cytoplasm] -> proton [periplasm] + Tryptamine [periplasm]. Tryptamine transport out via proton symport, periplasmatic, no gene assigned.
- Tryptamine [extracellular] <-> Tryptamine [periplasm]. Tryptamine diffusion extracellular to periplasm, no gene assigned.
- thiosulfate(2-) [extracellular] <-> thiosulfate(2-) [periplasm]. thiosulfate(2-) diffusion extracellular to periplasm, no gene assigned.
- ATP [cytoplasm] + Water [cytoplasm] + thiosulfate(2-) [periplasm] -> ADP [cytoplasm] + proton [cytoplasm] + hydrogenphosphate [cytoplasm] + thiosulfate(2-) [cytoplasm]. thiosulfate transport via ABC system, periplasmatic (EC 3.6.3.25), no gene assigned.
- tetradecanoate (n-C14:0) [extracellular] <-> tetradecanoate (n-C14:0) [periplasm]. tetradecanoate (n-C14:0) diffusion extracellular to periplasm, no gene assigned.
- proton [periplasm] + tetradecanoate (n-C14:0) [periplasm] -> proton [cytoplasm] + tetradecanoate (n-C14:0) [cytoplasm]. Tetradecanoate transport via proton symport, periplasmatic, no gene assigned.
- uracil [extracellular] <-> uracil [periplasm]. uracil diffusion extracellular to periplasm, no gene assigned.
- proton [periplasm] + uracil [periplasm] -> proton [cytoplasm] + uracil [cytoplasm]. uracil transport in via proton symport, periplasmatic, no gene assigned.
- Urea [extracellular] <-> Urea [periplasm]. Urea diffusion extracellular to periplasm, no gene assigned.
- Urea [periplasm] <-> Urea [cytoplasm]. Urea Transport via Facilitate Diffusion, periplasmatic, no gene assigned.
- L-valine [extracellular] <-> L-valine [periplasm]. L-valine diffusion extracellular to periplasm, no gene assigned.
- ATP [cytoplasm] + Water [cytoplasm] + L-valine [periplasm] -> ADP [cytoplasm] + proton [cytoplasm] + hydrogenphosphate [cytoplasm] + L-valine [cytoplasm]. L-valine transport via ABC system, periplasmatic, no gene assigned.
- proton [periplasm] + L-valine [periplasm] <-> proton [cytoplasm] + L-valine [cytoplasm]. L-valine reversible transport via proton symport, periplasmatic, no gene assigned.
- Sodium [periplasm] + L-valine [periplasm] -> Sodium [cytoplasm] + L-valine [cytoplasm]. L-Valine Transport in via Sodium Symport, periplasmatic, no gene assigned.
- Xanthine [extracellular] <-> Xanthine [periplasm]. Xanthine diffusion extracellular to periplasm, no gene assigned.
- proton [periplasm] + Xanthine [periplasm] -> proton [cytoplasm] + Xanthine [cytoplasm]. xanthine transport in via proton symport, periplasmatic, no gene assigned.
- aldehydo-D-xylose [extracellular] <-> aldehydo-D-xylose [periplasm]. aldehydo-D-xylose diffusion extracellular to periplasm, no gene assigned.
- ATP [cytoplasm] + Water [cytoplasm] + aldehydo-D-xylose [periplasm] -> ADP [cytoplasm] + proton [cytoplasm] + hydrogenphosphate [cytoplasm] + aldehydo-D-xylose [cytoplasm]. D-xylose transport via ABC system, periplasmatic, no gene assigned.

Subsystem: Transport, periplasmatic